XMP biosynthesis via de novo pathway in Chryseobacterium aquifrigidense

Class: Purine metabolism. Proteins placed by automatic annotation (unreviewed entries).

Sub-pathway: XMP from IMP
Step 1 of 1: IMP dehydrogenase (EC 1.1.1.205). Genes: guaB (FB551_4674, A0A543DTA1)
  IMP + NAD(+) + H2O = XMP + NADH + H(+) [RHEA:11708]
